AGORA2 Providencia alcalifaciens Dmel2: Citric acid cycle
Organism: Providencia alcalifaciens Dmel2
25 reactions and 45 genes.
Reactions are grouped by the subsystem they have in other AGORA2 strains.

reaction | equation | compartment | EC | gene rule | PMID
aconitase (half-reaction A, Citrate hydro-lyase) | Citrate ⇌ cis-Aconitate + Water | cytoplasm | 4.2.1.3 | OO9_RS01360 or ((acnA or OO9_RS05090) and unknown gene) | -
aconitase (half-reaction B, Isocitrate hydro-lyase) | cis-Aconitate + Water ⇌ Isocitrate | cytoplasm | 4.2.1.3 | OO9_RS01360 or (unknown gene and (OO9_RS05090 or acnA)) | -
Isocitrate Dehydrogenase (NADP) | Isocitrate + Nicotinamide adenine dinucleotide phosphate → 2-Oxoglutarate + Carbon dioxide + Nicotinamide adenine dinucleotide phosphate - reduced | cytoplasm | 1.1.1.42 | 1141661.3.697_7.peg or 1141661.3.756_7.peg or 1141661.3.808_7.peg | -
2-oxoglutarate dehydrogenase | 2-Oxoglutarate + proton + Thiamine diphosphate → 3-Carboxy-1-hydroxypropyl-ThPP + Carbon dioxide | cytoplasm | 1.2.4.2 | 1141661.3.1928_12.peg or 1141661.3.1929_11.peg | -
3-Carboxy-1-hydroxypropyl-ThPP:lipoamide | 3-Carboxy-1-hydroxypropyl-ThPP + lipoamide ⇌ S-Succinyldihydrolipoamide + Thiamine diphosphate | cytoplasm | 1.2.4.2 | 1141661.3.1928_12.peg or 1141661.3.1929_11.peg | -
Isocitrate lyase | Isocitrate → glyoxylate + Succinate | cytoplasm | 4.1.3.1 | 1141661.3.3657_41.peg | -
succinate dehydrogenase | Flavin adenine dinucleotide oxidized + Succinate → Flavin adenine dinucleotide reduced + Fumarate | cytoplasm | - | OO9_RS09715 or OO9_RS09710 or ((OO9_RS09700 or OO9_RS13960) and (OO9_RS13965 or sdhA or OO9_RS09705) and unknown gene) or OO9_RS13950 or frdD or frdA or OO9_RS13955 or frdC | -
fumarate reductase | Fumarate + Menaquinol 8 → Menaquinone 8 + Succinate | cytoplasm | 1.3.99.1 | 1141661.3.2772_26.peg or 1141661.3.2773_24.peg or 1141661.3.2775_22.peg | -
Malate dehydrogenase (menaquinone 8 as acceptor) | L-malate + Menaquinone 8 → Menaquinol 8 + Oxaloacetate | cytoplasm | 1.1.5.4 | 1141661.3.2094_40.peg | -
Malate Dehydrogenase | L-malate + Nicotinamide adenine dinucleotide ⇌ proton + Nicotinamide adenine dinucleotide - reduced + Oxaloacetate | cytoplasm | 1.1.1.299, 1.1.1.37 | 1141661.3.2113_38.peg | -
ITP oxaloacetate carboxy lyase adding ITP phosphoenolpyruvate forming, irreversible | ITP(3-) + Oxaloacetate → Carbon dioxide + IDP(3-) + Phosphoenolpyruvate | cytoplasm | - | OO9_RS17065 or coaBC | -
Oxaloacetate synthase, reversible | Citrate + Coenzyme A + proton ⇌ Acetyl-CoA + Water + Oxaloacetate | cytoplasm | 2.3.3.1, 2.3.3.3, 4.1.3.7 | 1141661.3.1934.peg | -
phosphoenolpyruvate carboxykinase | ATP + Oxaloacetate → ADP + Carbon dioxide + Phosphoenolpyruvate | cytoplasm | 4.1.1.49 | OO9_RS18860 | -
succinate dehydrogenase (irreversible) (menaquinone8) | Menaquinone 8 + Succinate → Fumarate + Menaquinol 8 | cytoplasm | - | 1141661.3.1932_33.peg or 1141661.3.1933_29.peg | -
fumarate reductase | 2-Demethylmenaquinol 8 + Fumarate → 2-Demethylmenaquinone 8 + Succinate | cytoplasm | 1.3.99.1 | 1141661.3.2772_26.peg or 1141661.3.2773_24.peg or 1141661.3.2775_22.peg | -
succinate dehydrogenase (irreversible) | Ubiquinone-8 + Succinate → Fumarate + Ubiquinol-8 | cytoplasm | 1.3.5.2 | 1141661.3.1932_33.peg or 1141661.3.1933_29.peg | -
fumarate reductase | Fumarate + Ubiquinol-8 → Ubiquinone-8 + Succinate | cytoplasm | 1.3.99.1 | - | -
succinyl-CoA synthetase (ADP-forming) | ATP + Coenzyme A + Succinate ⇌ ADP + hydrogenphosphate + Succinyl-CoA | cytoplasm | 6.2.1.5 | 1141661.3.1926_20.peg or 1141661.3.1927_21.peg | -
succinyl-CoA:enzyme N6-(dihydrolipoyl)lysine S-succinyltransferase, irreversible | dihydrolipoamide + Succinyl-CoA → S-Succinyldihydrolipoamide + Coenzyme A | cytoplasm | - | 1141661.3.1928_12.peg or 1141661.3.1929_11.peg | -
Fumarase | Fumarate + Water ⇌ L-malate | cytoplasm | 4.2.1.2 | 1141661.3.1029_36.peg or 1141661.3.2214_36.peg or 1141661.3.2253_34.peg | -
(S)-Malate:FAD oxidoreductase, irreversible | Flavin adenine dinucleotide oxidized + L-malate → Flavin adenine dinucleotide reduced + Oxaloacetate | cytoplasm | - | WP_006662394.1 or OO9_RS10540 | -
Malate dehydrogenase (ubiquinone 8 as acceptor) | L-malate + Ubiquinone-8 → Oxaloacetate + Ubiquinol-8 | cytoplasm | 1.1.5.4 | 1141661.3.2094_40.peg | -
malic enzyme (NAD) | L-malate + Nicotinamide adenine dinucleotide → Carbon dioxide + Nicotinamide adenine dinucleotide - reduced + Pyruvate | cytoplasm | 1.1.1.38 | OO9_RS11155 or CO695_RS18115 or OO9_RS09325 | -
Citrate Lyase | Citrate → Acetate + Oxaloacetate | cytoplasm | 4.1.3.6 | OO9_RS07425 or OO9_RS07430 or OO9_RS07420 | -
succinate dehyrdogenase | Flavin adenine dinucleotide reduced + Ubiquinone-8 ⇌ Flavin adenine dinucleotide oxidized + Ubiquinol-8 | cytoplasm | 1.3.99.1 | ((OO9_RS09700 or OO9_RS13960) and (OO9_RS13965 or sdhA or OO9_RS09705)) or OO9_RS09715 or OO9_RS09710 | -